Citric Acid Cycle in Orrella dioscoreae
Subsystem of EMBL GEMs Orrella dioscoreae, a genome-scale metabolic model of Orrella dioscoreae. It holds 13 reactions and 20 genes.
The model file names no subsystems; reactions are grouped by the subsystem or pathway that their identifiers have in BiGG, VMH, KEGG or MetaCyc, so a group may be only a fragment of its pathway.

- Coenzyme A + S Succinyldihydrolipoamide → Succinyl-CoA + Dihydrolipoamide in the cytosol. Oxoglutarate dehydrogenase (dihydrolipoamide S-succinyltransferase) (EC 2.3.1.61), encoded by WP_067751721.1.
- ATP + Coenzyme A + Succinate ⇌ ADP + Phosphate + Succinyl-CoA in the cytosol. Succinyl-CoA synthetase (ADP-forming) (EC 6.2.1.5), encoded by WP_067759951.1 and WP_067759953.1.
- Fumarate + H2O ⇌ L-Malate in the cytosol. Fumarase (EC 4.2.1.2), encoded by WP_067752155.1 or WP_067755321.1.
- L-Malate + Nicotinamide adenine dinucleotide ⇌ H+ + Nicotinamide adenine dinucleotide - reduced + Oxaloacetate in the cytosol. Malate dehydrogenase (EC 1.1.1.37), encoded by WP_067751759.1.
- Acetyl-CoA + H2O + Oxaloacetate → Citrate + Coenzyme A + H+ in the cytosol. Citrate synthase (EC 2.3.3.3), encoded by WP_067751733.1 or WP_067757212.1.
- Citrate ⇌ Isocitrate in the cytosol. Aconitase (EC 4.2.1.3), encoded by WP_067751779.1 or WP_067751788.1.
- Cis-Aconitate + H2O ⇌ Isocitrate in the cytosol. Aconitase (half-reaction B, Isocitrate hydro-lyase) (EC 4.2.1.3), encoded by WP_067751779.1 or WP_067751788.1.
- Isocitrate + Nicotinamide adenine dinucleotide phosphate ⇌ 2-Oxoglutarate + CO2 + Nicotinamide adenine dinucleotide phosphate - reduced in the cytosol. Isocitrate dehydrogenase (NADP) (EC 1.1.1.42), encoded by WP_067750422.1 or WP_067750435.1.
- 2-Oxoglutarate + Coenzyme A + Nicotinamide adenine dinucleotide → CO2 + Nicotinamide adenine dinucleotide - reduced + Succinyl-CoA in the cytosol. 2-Oxogluterate dehydrogenase (EC 2.3.1.61), encoded by (WP_067750167.1 and WP_067751721.1 and WP_067751724.1) or (WP_067751718.1 and WP_067751721.1 and WP_067751724.1).
- Citrate ⇌ Cis-Aconitate + H2O in the cytosol. Aconitase (half-reaction A, Citrate hydro-lyase) (EC 4.2.1.3), encoded by WP_067751779.1 or WP_067751788.1.
- L-Malate + Ubiquinone-8 → Oxaloacetate + Ubiquinol-8 in the cytosol. Malate dehydrogenase (ubiquinone 8 as acceptor), encoded by WP_067757030.1.
- L-Malate + Menaquinone 8 → Menaquinol 8 + Oxaloacetate in the cytosol. Malate dehydrogenase (menaquinone 8 as acceptor), encoded by WP_067757030.1.
- Flavin adenine dinucleotide reduced + Fumarate → Flavin adenine dinucleotide oxidized + Succinate in the cytosol. Succinate dehydrogenase (EC 1.3.5.1), encoded by WP_067751737.1 and WP_067751740.1 and WP_067751743.1 and WP_067751746.1.